# Citrate cycle (TCA cycle) - Mammaliicoccus vitulinus
KEGG pathway mvt00020
Organism: Mammaliicoccus vitulinus (Prokaryotes > Bacteria > Bacilli > Mammaliicoccus)
Projected from a reference pathway through KEGG orthologs, so not all of it need apply to this organism.
Class: Metabolism > Carbohydrate metabolism

The citrate cycle (TCA cycle, Krebs cycle) is an important aerobic pathway for the final steps of the oxidation of carbohydrates and fatty acids. The cycle starts with acetyl-CoA, the activated form of acetate, derived from glycolysis and pyruvate oxidation for carbohydrates and from beta oxidation of fatty acids. The two-carbon acetyl group in acetyl-CoA is transferred to the four-carbon compound of oxaloacetate to form the six-carbon compound of citrate. In a series of reactions two carbons in citrate are oxidized to CO2 and the reaction pathway supplies NADH for use in the oxidative phosphorylation and other metabolic processes. The pathway also supplies important precursor metabolites including 2-oxoglutarate. At the end of the cycle the remaining four-carbon part is transformed back to oxaloacetate. According to the genome sequence data, many organisms seem to lack genes for the full cycle, but contain genes for specific segments.

## Citrate cycle (TCA cycle, Krebs cycle) (module M00009, complete in this genome)
(1) Acetyl-CoA + Oxaloacetate <=> Citrate. Citrate + CoA <=> Acetyl-CoA + H2O + Oxaloacetate (R00351, EC 2.3.3.1). Catalysed by citrate synthase: I6J10_05965.
(2) Citrate <=> Isocitrate. Citrate <=> cis-Aconitate + H2O (R01325, EC 4.2.1.3). Catalysed by aconitate hydratase: acnA (I6J10_04160). Then: Isocitrate <=> cis-Aconitate + H2O (R01900, EC 4.2.1.3). Catalysed by aconitate hydratase: acnA. Alternatively: Citrate <=> Isocitrate (R01324, EC 4.2.1.3). Catalysed by aconitate hydratase: acnA.
(3) Isocitrate => 2-Oxoglutarate. Isocitrate + NADP+ <=> Oxalosuccinate + NADPH + H+ (R01899, EC 1.1.1.42). Catalysed by isocitrate dehydrogenase: icd (I6J10_05960). Then: Oxalosuccinate <=> 2-Oxoglutarate + CO2 (R00268, EC 1.1.1.42). Catalysed by isocitrate dehydrogenase: icd. Alternatively: Isocitrate + NADP+ <=> 2-Oxoglutarate + CO2 + NADPH + H+ (R00267, EC 1.1.1.42). Catalysed by isocitrate dehydrogenase: icd.
(4) 2-Oxoglutarate + Enzyme N6-(lipoyl)lysine => [Dihydrolipoyllysine-residue succinyltransferase] S-succinyldihydrolipoyllysine. 2-Oxoglutarate + Thiamin diphosphate <=> 3-Carboxy-1-hydroxypropyl-ThPP + CO2 (R00621, EC 1.2.4.2). Catalysed by 2-oxoglutarate dehydrogenase E1 component: I6J10_04510. Then: 3-Carboxy-1-hydroxypropyl-ThPP + Enzyme N6-(lipoyl)lysine <=> [Dihydrolipoyllysine-residue succinyltransferase] S-succinyldihydrolipoyllysine + Thiamin diphosphate (R03316, EC 1.2.4.2). Catalysed by 2-oxoglutarate dehydrogenase E1 component: I6J10_04510. Alternatively: 2-Oxoglutarate + Enzyme N6-(lipoyl)lysine <=> [Dihydrolipoyllysine-residue succinyltransferase] S-succinyldihydrolipoyllysine + CO2 (R01700, EC 1.2.4.2). Catalysed by 2-oxoglutarate dehydrogenase E1 component: I6J10_04510.
(5) [Dihydrolipoyllysine-residue succinyltransferase] S-succinyldihydrolipoyllysine <=> Succinyl-CoA + Enzyme N6-(dihydrolipoyl)lysine. Succinyl-CoA + Enzyme N6-(dihydrolipoyl)lysine <=> CoA + [Dihydrolipoyllysine-residue succinyltransferase] S-succinyldihydrolipoyllysine (R02570, EC 2.3.1.61). Catalysed by 2-oxoglutarate dehydrogenase E2 component (dihydrolipoamide succinyltransferase): odhB (I6J10_04505).
(6) Enzyme N6-(dihydrolipoyl)lysine <=> Enzyme N6-(lipoyl)lysine. Enzyme N6-(dihydrolipoyl)lysine + NAD+ <=> Enzyme N6-(lipoyl)lysine + NADH + H+ (R07618, EC 1.8.1.4). Catalysed by dihydrolipoyl dehydrogenase: lpdA (I6J10_02655), lpdA (I6J10_05010).
- Alternative to steps 4-5: 2-Oxoglutarate <=> Succinyl-CoA. 2 Reduced ferredoxin + Succinyl-CoA + CO2 + 2 H+ <=> 2 Oxidized ferredoxin + 2-Oxoglutarate + CoA (R01197, EC 1.2.7.11, 1.2.7.3). Catalysed by 2-oxoglutarate/2-oxoacid ferredoxin oxidoreductase subunit alpha: I6J10_03840; 2-oxoglutarate/2-oxoacid ferredoxin oxidoreductase subunit beta: I6J10_03845.
(7) Succinyl-CoA <=> Succinate. ATP + Succinate + CoA <=> ADP + Orthophosphate + Succinyl-CoA (R00405, EC 6.2.1.5). Catalysed by succinyl-CoA synthetase alpha subunit: sucD (I6J10_03410); succinyl-CoA synthetase beta subunit: sucC (I6J10_03405).
(8) Succinate <=> Fumarate. Quinone + Succinate <=> Hydroquinone + Fumarate (R02164, EC 1.3.5.1). Catalysed by succinate dehydrogenase flavoprotein subunit: sdhA (I6J10_02920); succinate dehydrogenase iron-sulfur subunit: sdhB (I6J10_02925); succinate dehydrogenase cytochrome b subunit: I6J10_02915.
(9) Fumarate <=> (S)-Malate. (S)-Malate <=> Fumarate + H2O (R01082, EC 4.2.1.2). Catalysed by fumarate hydratase, class II: fumC (I6J10_06735).
(10) (S)-Malate => Oxaloacetate. (S)-Malate + NAD+ <=> Oxaloacetate + NADH + H+ (R00342, EC 1.1.1.37). Catalysed by malate dehydrogenase: mdh (I6J10_05955). Alternatively: (S)-Malate + Quinone <=> Oxaloacetate + Hydroquinone (R00361, EC 1.1.5.4). Catalysed by malate dehydrogenase (quinone): mqo (I6J10_04245), mqo (I6J10_10355).

## Pyruvate oxidation, pyruvate => acetyl-CoA (module M00307, complete in this genome)
(1) Pyruvate + Thiamin diphosphate => 2-(alpha-Hydroxyethyl)thiamine diphosphate. Pyruvate + Thiamin diphosphate <=> 2-(alpha-Hydroxyethyl)thiamine diphosphate + CO2 (R00014, EC 1.2.4.1). Catalysed by pyruvate dehydrogenase E1 component subunit alpha: pdhA (I6J10_02640); pyruvate dehydrogenase E1 component subunit beta: I6J10_02645.
(2) 2-(alpha-Hydroxyethyl)thiamine diphosphate + Enzyme N6-(lipoyl)lysine <=> [Dihydrolipoyllysine-residue acetyltransferase] S-acetyldihydrolipoyllysine + Thiamin diphosphate (R03270, EC 1.2.4.1). Catalysed by pyruvate dehydrogenase E1 component subunit alpha: pdhA; pyruvate dehydrogenase E1 component subunit beta: I6J10_02645.
(3) [Dihydrolipoyllysine-residue acetyltransferase] S-acetyldihydrolipoyllysine <=> Acetyl-CoA + Enzyme N6-(dihydrolipoyl)lysine. Acetyl-CoA + Enzyme N6-(dihydrolipoyl)lysine <=> CoA + [Dihydrolipoyllysine-residue acetyltransferase] S-acetyldihydrolipoyllysine (R02569, EC 2.3.1.12). Catalysed by pyruvate dehydrogenase E2 component (dihydrolipoyllysine-residue acetyltransferase): I6J10_02650.
- Alternative to steps 1-3: Pyruvate => Acetyl-CoA. Pyruvate + CoA + NAD+ <=> Acetyl-CoA + CO2 + NADH + H+ (R00209, EC 1.2.1.104). Catalysed by pyruvate dehydrogenase E1 component subunit alpha: pdhA; pyruvate dehydrogenase E1 component subunit beta: I6J10_02645; dihydrolipoyl dehydrogenase: lpdA; pyruvate dehydrogenase E2 component (dihydrolipoyllysine-residue acetyltransferase): I6J10_02650. Alternatively: 2 Reduced ferredoxin + Acetyl-CoA + CO2 + 2 H+ <=> 2 Oxidized ferredoxin + Pyruvate + CoA (R01196, EC 1.2.7.11). Catalysed by 2-oxoglutarate/2-oxoacid ferredoxin oxidoreductase subunit alpha: I6J10_03840; 2-oxoglutarate/2-oxoacid ferredoxin oxidoreductase subunit beta: I6J10_03845.
(4) Enzyme N6-(dihydrolipoyl)lysine <=> Enzyme N6-(lipoyl)lysine. Reaction R07618 (lpdA), as in step 6 of module M00009.

## Further reactions
- Oxaloacetate => Phosphoenolpyruvate. ATP + Oxaloacetate <=> ADP + Phosphoenolpyruvate + CO2 (R00341, EC 4.1.1.49). Catalysed by phosphoenolpyruvate carboxykinase (ATP): pckA (I6J10_06520).
- Pyruvate => Oxaloacetate. ATP + Pyruvate + HCO3- <=> ADP + Orthophosphate + Oxaloacetate (R00344, EC 6.4.1.1). Catalysed by pyruvate carboxylase: I6J10_02745.

## Modules complete in this genome
- Citrate cycle, first carbon oxidation, oxaloacetate => 2-oxoglutarate (M00010)
- Citrate cycle, second carbon oxidation, 2-oxoglutarate => oxaloacetate (M00011)
- Gluconeogenesis, oxaloacetate => fructose-6P (M00003)
- Citrate cycle (TCA cycle, Krebs cycle) (M00009)
- Pyruvate oxidation, pyruvate => acetyl-CoA (M00307)
